Organism: Polymorphobacter megasporae PAMC 29362, genome GCF_018982885.2 (Alphaproteobacteria); 5 of 12 orthologous groups of one pathway present.

- RlmE, 23S rRNA U2552 (ribose-2'-O)-methylase RlmE/FtsJ (COG0293; EC 2.1.1.166): KTC28_RS13070 (WP_216707592.1, 263 aa)
  uridine(2552) in 23S rRNA + S-adenosyl-L-methionine = 2'-O-methyluridine(2552) in 23S rRNA + S-adenosyl-L-homocysteine + H(+)
- RlmH, 23S rRNA pseudoU1915 N3-methylase RlmH (COG1576; EC 2.1.1.177): KTC28_RS07005 (WP_216708248.1, 141 aa)
  pseudouridine(1915) in 23S rRNA + S-adenosyl-L-methionine = N(3)-methylpseudouridine(1915) in 23S rRNA + S-adenosyl-L-homocysteine + H(+)
- RlmK, 23S rRNA G2069 N7-methylase RlmK or C1962 C5-methylase RlmI (COG1092; EC 2.1.1.264): KTC28_RS09295 (WP_216708642.1, 291 aa)
  guanosine(2069) in 23S rRNA + S-adenosyl-L-methionine = N(2)-methylguanosine(2069) in 23S rRNA + S-adenosyl-L-homocysteine + H(+)
- RlmN, 23S rRNA A2503 and tRNA A37 adenine C2-methylase RlmN (COG0820; EC 2.1.1.192): KTC28_RS06455 (WP_216709397.1, 427 aa)
  (1) adenosine(2503) in 23S rRNA + 2 reduced [2Fe-2S]-[ferredoxin] + 2 S-adenosyl-L-methionine = 2-methyladenosine(2503) in 23S rRNA + 5'-deoxyadenosine + L-methionine + 2 oxidized [2Fe-2S]-[ferredoxin] + S-adenosyl-L-homocysteine. (2) adenosine(37) in tRNA + 2 reduced [2Fe-2S]-[ferredoxin] + 2 S-adenosyl-L-methionine = 2-methyladenosine(37) in tRNA + 5'-deoxyadenosine + L-methionine + 2 oxidized [2Fe-2S]-[ferredoxin] + S-adenosyl-L-homocysteine
- RluA, 23S rRNA- or tRNA-specific pseudouridine synthase RluA (COG0564; EC 5.4.99.28;EC 5.4.99.29): KTC28_RS09625 (WP_216708701.1, 315 aa), KTC28_RS11585 (WP_216710927.1, 366 aa), KTC28_RS13205 (WP_216707612.1, 210 aa)
  uridine(32) in tRNA = pseudouridine(32) in tRNA; uridine(746) in 23S rRNA = pseudouridine(746) in 23S rRNA
Not found in this genome: RlmF (COG3129), RlmJ (COG2961), RlmL (COG0116), RlmM (COG2933), RlhA (COG0826), MrnC (COG1939), YhaM (COG3481)

Pathway or system: 23S rRNA modification.
